EMBL GEMs Mycobacterium shinjukuense CCUG 53584: Aromatic Compound degradation
Organism: Mycobacterium shinjukuense CCUG 53584
4 reactions and 1 gene.
The model file names no subsystems; reactions are grouped by the subsystem or pathway that their identifiers have in BiGG, VMH, KEGG or MetaCyc, so a group may be only a fragment of its pathway.

reaction | equation | compartment | EC | gene rule | PMID
BCOALIG: Benzoate CoA ligase | ATP + CoA + 4 H+ + Benzoate → AMP + Diphosphate + Benzoyl-CoA | cytosol | 6.2.1.25 | WP_083046821.1 | -
BSCT: Benzoylsuccinyl-CoA thiolase | CoA + 4 H+ + O-Succinylbenzoyl-CoA ⇌ Succinyl-CoA + Benzoyl-CoA | cytosol | - | - | -
SUCBZT2: Succinyl:4-hydroxybenzoate CoA transferase | 4-Hydroxybenzoate + Succinyl-CoA ⇌ Succinate + 4 hydroxybenoyl CoA | cytosol | - | - | -
BCOALIG2: 4-hydroxybenzoate--coenzyme A ligase | 4-Hydroxybenzoate + ATP + CoA → AMP + Diphosphate + 4 hydroxybenoyl CoA | cytosol | 6.2.1.27 | WP_083046821.1 | -